purine nucleotides degradation I (plants)

Organism: Glycine max
Source: SoyCyc table of 20230103 (computationally predicted pathway/genome database)

Identifier: PWY-5044
Synonyms: purine nucleotide catabolism (aerobic)
Pathway class: Purine Nucleotide Degradation
Part of: superpathway of purines degradation in plants
Sub-pathways: superpathway of guanosine nucleotides degradation (plants); adenosine nucleotides degradation I
Linked pathways: urate -> urate conversion to allantoin I
Evidence in the reference record: curator inference

Summary (from the reference record of this pathway):
In most plants, purine nucleotides are completely degraded to CO2 and ammonia via the ureides (S)-(+)-allantoin and allantoate. This degradation proceeds via the intermediates xanthine and urate. The initial step of AMP degradation is the conversion of AMP to IMP, which is converted to xanthine in two alternative routes, via xanthosine or hypoxanthine. The initial step of GMP degradation is the conversion of GMP to guanosine, which is also degraded to xanthine in two ways, via guanine or xanthosine. Studies in tea leaves and cultured Catharanthus roseus cells showed that guanosine deaminase activity was much higher than that of guanine deaminase. It indicates the degradation pathway of GMP via xanthosine is likely to be the major route. Xanthine is then converted to urate by xanthine dehydrogenase [PMID 14726515]. The product of this pathway, urate, is converted to to (S)-(+)-allantoin as described in urate degradation to allantoin I. The plant pathway is very similar to that found in mammals. However, mammals do not have the enzyme guanosine deaminase (EC 3.5.4.15) [PMID 14725335] (see purine nucleotides degradation II (aerobic)).

Steps:
[guanosine nucleotides degradation II]
1. GMP + H2O => guanosine + phosphate (EC 3.1.3.5; RXN-7609)
   enzyme: 5'-nucleotidase, encoded by Glyma.06G031900, Glyma.14G136600, Glyma.14G074800, Glyma.13G119100, Glyma.09G064600, Glyma.11G005100, Glyma.07G008700, Glyma.15G025600, Glyma.15G187000, Glyma.01G238400, Glyma.01G046200, Glyma.10G195001, Glyma.08G191700, Glyma.20G195000, Glyma.17G069800, Glyma.17G041100, Glyma.17G250700, Glyma.04G031800
2. guanosine + H2O => D-ribofuranose + guanine (EC 3.2.2.1; RXN0-366)
   no enzyme is linked to this step in the database
3. H+ + H2O + guanine => xanthine + ammonium (EC 3.5.4.3; GUANINE-DEAMINASE-RXN)
   enzyme: guanine deaminase, encoded by Glyma.04G156500, Glyma.17G042400, Glyma.20G228200, Glyma.10G160200, Glyma.15G186100, Glyma.09G080100, Glyma.13G117500
4. xanthine + NAD+ + H2O <=> urate + NADH + H+ (EC 1.17.1.4; RXN0-901)
   enzyme: xanthine:NAD+ oxidoreductase, encoded by Glyma.15G034000
[guanosine nucleotides degradation I]
5. H+ + H2O + guanosine => ammonium + xanthosine (EC 3.5.4.15; GUANOSINE-DEAMINASE-RXN)
   no enzyme is linked to this step in the database
   follows step 1
6. xanthosine + H2O => D-ribofuranose + xanthine (EC 3.2.2.1; RXN0-363)
   no enzyme is linked to this step in the database
[adenosine nucleotides degradation I]
7. H+ + AMP + H2O => IMP + ammonium (EC 3.5.4.17, 3.5.4.6; AMP-DEAMINASE-RXN)
   enzyme: AMP deaminase, encoded by Glyma.08G295700, Glyma.01G119500, Glyma.13G071000, Glyma.13G071100, Glyma.03G055900, Glyma.18G127333, Glyma.18G127267
8. IMP + H2O + NAD+ <=> XMP + NADH + H+ (EC 1.1.1.205; IMP-DEHYDROG-RXN)
   enzyme: inosine 5'-monophosphate dehydrogenase, encoded by Glyma.08G164100, Glyma.15G263100, IMPDH
9. XMP + H2O => xanthosine + phosphate (EC 3.1.3.5; XMPXAN-RXN)
   enzyme: 5'-nucleotidase, encoded by Glyma.06G031900, Glyma.14G136600, Glyma.14G074800, Glyma.13G119100, Glyma.09G064600, Glyma.11G005100, Glyma.07G008700, Glyma.15G025600, Glyma.15G187000, Glyma.01G238400, Glyma.01G046200, Glyma.10G195001, Glyma.08G191700, Glyma.20G195000, Glyma.17G069800, Glyma.17G041100, Glyma.17G250700, Glyma.04G031800
10. IMP + H2O => inosine + phosphate (EC 3.1.3.99, 3.1.3.5; RXN-7607)
   enzyme: IMP-specific 5'-nucleotidase, encoded by Glyma.06G031900, Glyma.14G136600, Glyma.14G074800, Glyma.13G119100, Glyma.09G064600, Glyma.11G005100, Glyma.07G008700, Glyma.15G025600, Glyma.15G187000, Glyma.01G238400, Glyma.01G046200, Glyma.10G195001, Glyma.08G191700, Glyma.20G195000, Glyma.17G069800, Glyma.17G041100, Glyma.17G250700, Glyma.04G031800
   follows step 7
11. inosine + H2O => D-ribofuranose + hypoxanthine (EC 3.2.2.2; INOSINE-NUCLEOSIDASE-RXN)
   enzyme: inosine nucleosidase, encoded by Glyma.04G126900, Glyma.17G021400, Glyma.20G000200, Glyma.07G252950, Glyma.07G253000, Glyma.09G285900, Glyma.13G212900, Glyma.13G213000, Glyma.03G193800, Glyma.19G193700
12. hypoxanthine + NAD+ + H2O => xanthine + NADH + H+ (EC 1.17.1.4; RXN-7682)
   enzyme: hypoxanthine hydroxylase, encoded by Glyma.15G034000

Genes (46): Glyma.06G031900, Glyma.14G136600, Glyma.14G074800, Glyma.13G119100, Glyma.09G064600, Glyma.11G005100, Glyma.07G008700, Glyma.15G025600, Glyma.15G187000, Glyma.01G238400, Glyma.01G046200, Glyma.10G195001, Glyma.08G191700, Glyma.20G195000, Glyma.17G069800, Glyma.17G041100, Glyma.17G250700, Glyma.04G031800, Glyma.04G156500, Glyma.17G042400, Glyma.20G228200, Glyma.10G160200, Glyma.15G186100, Glyma.09G080100, Glyma.13G117500, Glyma.15G034000, Glyma.08G295700, Glyma.01G119500, Glyma.13G071000, Glyma.13G071100, Glyma.03G055900, Glyma.18G127333, Glyma.18G127267, Glyma.08G164100, Glyma.15G263100, IMPDH, Glyma.04G126900, Glyma.17G021400, Glyma.20G000200, Glyma.07G252950, Glyma.07G253000, Glyma.09G285900, Glyma.13G212900, Glyma.13G213000, Glyma.03G193800, Glyma.19G193700
